Glycogen biosynthesis in Actinopolymorpha rutila

Class: Glycan biosynthesis. Proteins placed by automatic annotation (unreviewed entries).

Member: glucose-1-phosphate adenylyltransferase (EC 2.7.7.27). Genes: glgC (F4554_001526, A0A852ZAW4)
  alpha-D-glucose 1-phosphate + ATP + H(+) = ADP-alpha-D-glucose + diphosphate [RHEA:12120]
Member: maltokinase (EC 2.7.1.175). Genes: F4554_001768 (A0A852ZJ17)
  D-maltose + ATP = alpha-maltose 1-phosphate + ADP + H(+) [RHEA:31915]
Other members. Genes: glgB (F4554_001767, A0A852ZHP5)
